GMP biosynthesis in Canis lupus dingo

Class: Purine metabolism. Proteins placed by automatic annotation (unreviewed entries).

Sub-pathway: GMP from XMP (L-Gln route)
Step 1 of 1: GMP synthase (glutamine-hydrolyzing) (EC 6.3.5.2). Genes: GMPS (A0A8C0QVS0)
  XMP + L-glutamine + ATP + H2O = GMP + L-glutamate + AMP + diphosphate + 2 H(+) [RHEA:11680]
